Organism: Psychrobacter urativorans. Proteins placed by automatic annotation (unreviewed entries).

Sub-pathway: chorismate from D-erythrose 4-phosphate and phosphoenolpyruvate
Step 1 of 7: 3-deoxy-7-phosphoheptulonate synthase (EC 2.5.1.54). Genes: AOC03_00015 (A0A0M4U4Y4)
  D-erythrose 4-phosphate + phosphoenolpyruvate + H2O = 7-phospho-2-dehydro-3-deoxy-D-arabino-heptonate + phosphate [RHEA:14717]
Step 2 of 7: 3-dehydroquinate synthase (EC 4.2.3.4). Genes: aroB (AOC03_04905, A0A0M4U6H9)
  7-phospho-2-dehydro-3-deoxy-D-arabino-heptonate = 3-dehydroquinate + phosphate [RHEA:21968]
Step 3 of 7: 3-dehydroquinate dehydratase (EC 4.2.1.10). Genes: aroQ (AOC03_00220, A0A0M5MJ74)
  3-dehydroquinate = 3-dehydroshikimate + H2O [RHEA:21096]
Step 4 of 7: shikimate dehydrogenase (NADP(+)) (EC 1.1.1.25). Genes: aroE (AOC03_07160, A0A0M4TCX4)
  shikimate + NADP(+) = 3-dehydroshikimate + NADPH + H(+) [RHEA:17737]
Step 5 of 7: shikimate kinase (EC 2.7.1.71). Genes: aroK (AOC03_04910, A0A0M4U6E8)
  shikimate + ATP = 3-phosphoshikimate + ADP + H(+) [RHEA:13121]
Step 6 of 7: 3-phosphoshikimate 1-carboxyvinyltransferase (EC 2.5.1.19). Genes: aroA (AOC03_00795, A0A0M4TDA0)
  3-phosphoshikimate + phosphoenolpyruvate = 5-O-(1-carboxyvinyl)-3-phosphoshikimate + phosphate [RHEA:21256]
Step 7 of 7: chorismate synthase (EC 4.2.3.5). Genes: aroC (AOC03_11035, A0A0M4TWD1)
  5-O-(1-carboxyvinyl)-3-phosphoshikimate = chorismate + phosphate [RHEA:21020]

Pathway: chorismate biosynthesis (metabolic intermediate biosynthesis) in Psychrobacter urativorans.
